# peeling skin syndrome 5

Organism: Mus musculus
Source: Rat Genome Database disease ontology annotations
Evidence codes: ISO sequence orthology

A peeling skin syndrome that has material basis in homozygous mutation in the SERPINB8 gene on chromosome 18q22.1.

Genes annotated directly (1):
- Serpinb8 (serine (or cysteine) peptidase inhibitor, clade B, member 8): ISO from OMIM; ISO from ClinVar PMID:25741868

Identifier: DOID:0070524
Synonyms: PSS5; SERPINB8-RELATED CONDITION
Parent terms: is a peeling skin syndrome
